One subsystem of EMBL GEMs Jannaschia faecimaris DSM 100420, a genome-scale metabolic model of Jannaschia faecimaris DSM 100420: 98 reactions and 66 genes.
The model file names no subsystems; reactions are grouped by the subsystem or pathway that their identifiers have in BiGG, VMH, KEGG or MetaCyc, so a group may be only a fragment of its pathway.

1. 2-Acyl-sn-glycero-3-phosphoethanolamine (n-C16:1) transporter via facilitated diffusion (periplasm)
   2-Acyl-sn-glycero-3-phosphoethanolamine (n-C16:1) [periplasm] → 2-Acyl-sn-glycero-3-phosphoethanolamine (n-C16:1) [cytosol]

2. 2DHGLCNkt tpp
   H+ [periplasm] + 2-Dehydro-D-gluconate [periplasm] → H+ [cytosol] + 2-Dehydro-D-gluconate [cytosol]

3. 4-hydroxybenzoaldehyde transport in via proton symport  (periplasm)
   H+ [periplasm] + 4-Hydroxybenzaldehyde [periplasm] → H+ [cytosol] + 4-Hydroxybenzaldehyde [cytosol]

4. 4 hydroxyphenylacetate transport in via proton symport periplasm
   H+ [periplasm] + 4-Hydroxyphenylacetate [periplasm] → H+ [cytosol] + 4-Hydroxyphenylacetate [cytosol]
   Genes: WP_092644696.1

5. Na+/Acetate symport (periplasm)
   Acetate [periplasm] + Sodium [periplasm] ⇌ Acetate [cytosol] + Sodium [cytosol]

6. D-alanyl-D-alanine (DalaDala) transport via ABC system (periplasm)
   ATP [cytosol] + H2O [cytosol] + D-Alanyl-D-alanine [periplasm] → ADP [cytosol] + D-Alanyl-D-alanine [cytosol] + H+ [cytosol] + Phosphate [cytosol]
   Genes: (WP_092644318.1 and WP_092644470.1 and WP_092645886.1 and WP_092647332.1 and WP_092647334.1) or (WP_092644470.1 and WP_092645886.1 and WP_092647332.1 and WP_092647334.1 and WP_092647335.1)

7. L-aspartate transport via ABC system (periplasm), EC 3.6.3.21
   ATP [cytosol] + H2O [cytosol] + L-Aspartate [periplasm] → ADP [cytosol] + L-Aspartate [cytosol] + H+ [cytosol] + Phosphate [cytosol]
   Genes: WP_092647535.1 and WP_092647536.1 and WP_092647537.1 and WP_092647578.1

8. Butanesulfonate transport via ABC system (periplasm)
   ATP [cytosol] + H2O [cytosol] + Butanesulfonate [periplasm] → ADP [cytosol] + Butanesulfonate [cytosol] + H+ [cytosol] + Phosphate [cytosol]
   Genes: WP_092644122.1 and WP_092644124.1 and WP_092644363.1

9. Butyrate transport via proton symport, reversible (periplasm)
   Butyrate (n-C4:0) [periplasm] + H+ [periplasm] ⇌ Butyrate (n-C4:0) [cytosol] + H+ [cytosol]

10. Benzyl alcohol transport in via proton symport (periplasm)
   H+ [periplasm] + Benzyl alcohol [periplasm] → H+ [cytosol] + Benzyl alcohol [cytosol]

11. L-Cysteinylglycine (Cys-Gly) transport via ABC system (periplasm)
   ATP [cytosol] + H2O [cytosol] + Cys-Gly [periplasm] → ADP [cytosol] + Cys-Gly [cytosol] + H+ [cytosol] + Phosphate [cytosol]
   Genes: (WP_092644318.1 and WP_092644470.1 and WP_092645886.1 and WP_092647332.1 and WP_092647334.1) or (WP_092644470.1 and WP_092645886.1 and WP_092647332.1 and WP_092647334.1 and WP_092647335.1)

12. CO2 transporter via diffusion (periplasm)
   CO2 [periplasm] ⇌ CO2 [cytosol]
   Genes: none (spontaneous)

13. D-alanine transport in via proton symport (periplasm)
   D-Alanine [periplasm] + H+ [periplasm] → D-Alanine [cytosol] + H+ [cytosol]

14. D-arabinose transport via proton antiport (periplasm)
   H+ [periplasm] + D Arabinose [cytosol] → H+ [cytosol] + D Arabinose [periplasm]
   Genes: WP_092647735.1

15. 1-deoxy-d-xyluose transport
   H+ [periplasm] + 1-deoxy-D-xylulose [periplasm] → 1-deoxy-D-xylulose [cytosol] + H+ [cytosol]

16. Ethanol reversible transport via diffusion (periplasm)
   Ethanol [periplasm] ⇌ Ethanol [cytosol]
   Genes: none (spontaneous)

17. Fatty-acid--CoA ligase (isobutanoate transport via vectoral Co-A coupling)
   ATP [cytosol] + CoA [cytosol] + H+ [periplasm] + Isobutyrate [periplasm] → AMP [cytosol] + H+ [cytosol] + Diphosphate [cytosol] + Isobutyryl-CoA [cytosol]

18. Enterochelin transport2 via ABC system periplasm
   ATP [cytosol] + Enterochelin [cytosol] + H2O [cytosol] → ADP [cytosol] + H+ [cytosol] + Phosphate [cytosol] + Enterochelin [periplasm]
   Genes: WP_092640467.1

19. Formamide transport
   Formamide [cytosol] ⇌ Formamide [periplasm]

20. D-fructuronate transport via proton symport, reversible (periplasm)
   D-Fructuronate [periplasm] + H+ [periplasm] ⇌ D-Fructuronate [cytosol] + H+ [cytosol]

21. Sn-glycerol-3-phosphocholine transport via ABC system (periplasm)
   ATP [cytosol] + H2O [cytosol] + Sn-Glycero-3-phosphocholine [periplasm] → ADP [cytosol] + Sn-Glycero-3-phosphocholine [cytosol] + H+ [cytosol] + Phosphate [cytosol]
   Genes: (WP_092647208.1 and WP_092647209.1 and WP_092647211.1 and WP_092647260.1) or (WP_092647209.1 and WP_092647211.1 and WP_092647260.1 and WP_092647427.1)

22. Sn-glycerol-3-phosphoethanolamine transport via ABC system (periplasm)
   ATP [cytosol] + H2O [cytosol] + Sn-Glycero-3-phosphoethanolamine [periplasm] → ADP [cytosol] + Sn-Glycero-3-phosphoethanolamine [cytosol] + H+ [cytosol] + Phosphate [cytosol]
   Genes: (WP_092647208.1 and WP_092647209.1 and WP_092647211.1 and WP_092647260.1) or (WP_092647209.1 and WP_092647211.1 and WP_092647260.1 and WP_092647427.1)

23. Sn-glycerol-3-phosphoglycerol transport via ABC system (periplasm)
   ATP [cytosol] + H2O [cytosol] + Glycerophosphoglycerol [periplasm] → ADP [cytosol] + Glycerophosphoglycerol [cytosol] + H+ [cytosol] + Phosphate [cytosol]
   Genes: (WP_092647208.1 and WP_092647209.1 and WP_092647211.1 and WP_092647260.1) or (WP_092647209.1 and WP_092647211.1 and WP_092647260.1 and WP_092647427.1)

24. D-galactose transport via ABC system (periplasm), EC 3.6.3.17
   ATP [cytosol] + H2O [cytosol] + D-Galactose [periplasm] → ADP [cytosol] + D-Galactose [cytosol] + H+ [cytosol] + Phosphate [cytosol]
   Genes: WP_092646860.1 and WP_092646927.1 and WP_092647345.1

25. D-galacturonate transport via proton symport, reversible (periplasm)
   D-Galacturonate [periplasm] + H+ [periplasm] ⇌ D-Galacturonate [cytosol] + H+ [cytosol]

26. D-glucose transport via ABC system (periplasm), EC 3.6.3.17
   ATP [cytosol] + H2O [cytosol] + D-Glucose [periplasm] → ADP [cytosol] + D-Glucose [cytosol] + H+ [cytosol] + Phosphate [cytosol]
   Genes: WP_092646860.1 and WP_092646927.1 and WP_092647345.1

27. D-glucuronate transport via proton symport, reversible (periplasm)
   D-Glucuronate [periplasm] + H+ [periplasm] ⇌ D-Glucuronate [cytosol] + H+ [cytosol]

28. L-glutamate transport via ABC system (periplasm), EC 3.6.3.21
   ATP [cytosol] + H2O [cytosol] + L-Glutamate [periplasm] → ADP [cytosol] + L-Glutamate [cytosol] + H+ [cytosol] + Phosphate [cytosol]
   Genes: WP_092647535.1 and WP_092647536.1 and WP_092647537.1 and WP_092647578.1

29. Glycine betaine transport via ABC system (periplasm)
   ATP [cytosol] + H2O [cytosol] + Glycine betaine [periplasm] → ADP [cytosol] + Glycine betaine [cytosol] + H+ [cytosol] + Phosphate [cytosol]
   Genes: WP_092641511.1 and WP_092641518.1 and WP_092642038.1

30. Sn-Glycerol 2-phosphate transport via ABC system (periplasm)
   ATP [cytosol] + H2O [cytosol] + Glycerol 2-phosphate [periplasm] → ADP [cytosol] + Glycerol 2-phosphate [cytosol] + H+ [cytosol] + Phosphate [cytosol]
   Genes: (WP_092647208.1 and WP_092647209.1 and WP_092647211.1 and WP_092647260.1) or (WP_092647209.1 and WP_092647211.1 and WP_092647260.1 and WP_092647427.1)

31. Sn-Glycerol 3-phosphate transport via ABC system (periplasm), EC 3.6.3.20
   ATP [cytosol] + H2O [cytosol] + Glycerol 3-phosphate [periplasm] → ADP [cytosol] + Glycerol 3-phosphate [cytosol] + H+ [cytosol] + Phosphate [cytosol]
   Genes: (WP_092647208.1 and WP_092647209.1 and WP_092647211.1 and WP_092647260.1) or (WP_092647209.1 and WP_092647211.1 and WP_092647260.1 and WP_092647427.1)

32. Glycerol transport via channel (periplasm)
   Glycerol [cytosol] ⇌ Glycerol [periplasm]
   Genes: none (spontaneous)

33. Reduced glutathione via ABC system (periplasm)
   ATP [cytosol] + H2O [cytosol] + Reduced glutathione [periplasm] → ADP [cytosol] + Reduced glutathione [cytosol] + H+ [cytosol] + Phosphate [cytosol]
   Genes: (WP_092647334.1 and WP_092647335.1 and WP_092647409.1 and WP_092647411.1) or (WP_092647335.1 and WP_092647409.1 and WP_092647411.1 and WP_092647412.1)

34. Guanine transport via diffusion (periplasm)
   Guanine [periplasm] ⇌ Guanine [cytosol]

35. H2O transport via diffusion (periplasm)
   H2O [periplasm] ⇌ H2O [cytosol]
   Genes: none (spontaneous)

36. Hydrogen transport diffusion (periplasm)
   H2 [periplasm] ⇌ H2 [cytosol]
   Genes: none (spontaneous)

37. L-histidine transport via ABC system (periplasm), EC 3.6.3.21
   ATP [cytosol] + H2O [cytosol] + L-Histidine [periplasm] → ADP [cytosol] + H+ [cytosol] + L-Histidine [cytosol] + Phosphate [cytosol]
   Genes: (WP_092647609.1 and WP_092647611.1) or (WP_092647535.1 and WP_092647536.1 and WP_092647537.1 and WP_092647578.1) or (WP_092646703.1 and WP_092646704.1 and WP_092646705.1 and WP_092646707.1 and WP_092646745.1)

38. Hypoxanthine transport (periplasm)
   Hypoxanthine [periplasm] ⇌ Hypoxanthine [cytosol]

39. L-isoleucine transport via ABC system (periplasm)
   ATP [cytosol] + H2O [cytosol] + L-Isoleucine [periplasm] → ADP [cytosol] + H+ [cytosol] + L-Isoleucine [cytosol] + Phosphate [cytosol]
   Genes: WP_092647535.1 and WP_092647536.1 and WP_092647537.1 and WP_092647578.1

40. KDO(2)-lipid IV A transport via ABC system (periplasm)
   ATP [cytosol] + H2O [cytosol] + KDO(2)-lipid IV(A) [cytosol] → ADP [cytosol] + H+ [cytosol] + Phosphate [cytosol] + KDO(2)-lipid IV(A) [periplasm]
   Genes: WP_092640608.1 or WP_092645617.1

41. L-leucine transport via ABC system (periplasm)
   ATP [cytosol] + H2O [cytosol] + L-Leucine [periplasm] → ADP [cytosol] + H+ [cytosol] + L-Leucine [cytosol] + Phosphate [cytosol]
   Genes: (WP_092644749.1 and WP_092644754.1 and WP_092645641.1 and WP_092645643.1) or (WP_092647535.1 and WP_092647536.1 and WP_092647537.1 and WP_092647578.1) or (WP_092646703.1 and WP_092646704.1 and WP_092646705.1 and WP_092646707.1 and WP_092646745.1)

42. Methanol reversible transport via diffusion (periplasm)
   Methanol [periplasm] ⇌ Methanol [cytosol]
   Genes: none (spontaneous)

43. L-methionine transport via ABC system (periplasm)
   ATP [cytosol] + H2O [cytosol] + L-Methionine [periplasm] → ADP [cytosol] + H+ [cytosol] + L-Methionine [cytosol] + Phosphate [cytosol]
   Genes: WP_092647535.1 and WP_092647536.1 and WP_092647537.1 and WP_092647578.1

44. Nitrate transport via ABC system (periplasm), EC 3.6.3.26
   ATP [cytosol] + H2O [cytosol] + Nitrate [periplasm] → ADP [cytosol] + H+ [cytosol] + Nitrate [cytosol] + Phosphate [cytosol]
   Genes: WP_092647416.1 and WP_092647417.1

45. Oxalate:Formate antiporter (periplasm)
   Formate [cytosol] + Oxalate [periplasm] ⇌ Oxalate [cytosol] + Formate [periplasm]

46. Phosphatidate transport via ABC system (n-C12:0, periplasm)
   ATP [cytosol] + H2O [cytosol] + 1,2-didodecanoyl-sn-glycerol 3-phosphate [cytosol] → ADP [cytosol] + H+ [cytosol] + Phosphate [cytosol] + 1,2-didodecanoyl-sn-glycerol 3-phosphate [periplasm]
   Genes: WP_092640608.1 or WP_092645617.1

47. Phosphatidate transport via ABC system (n-C14:0, periplasm)
   ATP [cytosol] + H2O [cytosol] + 1,2-ditetradecanoyl-sn-glycerol 3-phosphate [cytosol] → ADP [cytosol] + H+ [cytosol] + Phosphate [cytosol] + 1,2-ditetradecanoyl-sn-glycerol 3-phosphate [periplasm]
   Genes: WP_092640608.1 or WP_092645617.1

48. Phosphatidate transport via ABC system (n-C14:1, periplasm)
   ATP [cytosol] + H2O [cytosol] + 1,2-ditetradec-7-enoyl-sn-glycerol 3-phosphate [cytosol] → ADP [cytosol] + H+ [cytosol] + Phosphate [cytosol] + 1,2-ditetradec-7-enoyl-sn-glycerol 3-phosphate [periplasm]
   Genes: WP_092640608.1 or WP_092645617.1

49. Phosphatidate transport via ABC system (n-C16:0, periplasm)
   ATP [cytosol] + H2O [cytosol] + 1,2-dihexadecanoyl-sn-glycerol 3-phosphate [cytosol] → ADP [cytosol] + H+ [cytosol] + Phosphate [cytosol] + 1,2-dihexadecanoyl-sn-glycerol 3-phosphate [periplasm]
   Genes: WP_092640608.1 or WP_092645617.1

50. Phosphatidate transport via ABC system (n-C16:1, periplasm)
   ATP [cytosol] + H2O [cytosol] + 1,2-dihexadec-9-enoyl-sn-glycerol 3-phosphate [cytosol] → ADP [cytosol] + H+ [cytosol] + Phosphate [cytosol] + 1,2-dihexadec-9-enoyl-sn-glycerol 3-phosphate [periplasm]
   Genes: WP_092640608.1 or WP_092645617.1

51. Phosphatidate transport via ABC system (n-C18:0, periplasm)
   ATP [cytosol] + H2O [cytosol] + 1,2-dioctadecanoyl-sn-glycerol 3-phosphate [cytosol] → ADP [cytosol] + H+ [cytosol] + Phosphate [cytosol] + 1,2-dioctadecanoyl-sn-glycerol 3-phosphate [periplasm]
   Genes: WP_092640608.1 or WP_092645617.1

52. Phosphatidate transport via ABC system (n-C18:1, periplasm)
   ATP [cytosol] + H2O [cytosol] + 1,2-dioctadec-11-enoyl-sn-glycerol 3-phosphate [cytosol] → ADP [cytosol] + H+ [cytosol] + Phosphate [cytosol] + 1,2-dioctadec-11-enoyl-sn-glycerol 3-phosphate [periplasm]
   Genes: WP_092640608.1 or WP_092645617.1

53. Phosphatidylethanolamine transport via ABC system (n-C12:0, periplasm)
   ATP [cytosol] + H2O [cytosol] + Phosphatidylethanolamine (didodecanoyl, n-C12:0) [cytosol] → ADP [cytosol] + H+ [cytosol] + Phosphate [cytosol] + Phosphatidylethanolamine (didodecanoyl, n-C12:0) [periplasm]
   Genes: WP_092640608.1 or WP_092645617.1

54. Phosphatidylethanolamine transport via ABC system (n-C14:0, periplasm)
   ATP [cytosol] + H2O [cytosol] + Phosphatidylethanolamine (ditetradecanoyl, n-C14:0) [cytosol] → ADP [cytosol] + H+ [cytosol] + Phosphate [cytosol] + Phosphatidylethanolamine (ditetradecanoyl, n-C14:0) [periplasm]
   Genes: WP_092640608.1 or WP_092645617.1

55. Phosphatidylethanolamine transport via ABC system (n-C14:1, periplasm)
   ATP [cytosol] + H2O [cytosol] + Phosphatidylethanolamine (ditetradec-7-enoyl, n-C14:1) [cytosol] → ADP [cytosol] + H+ [cytosol] + Phosphate [cytosol] + Phosphatidylethanolamine (ditetradec-7-enoyl, n-C14:1) [periplasm]
   Genes: WP_092640608.1 or WP_092645617.1

56. Phosphatidylethanolamine transport via ABC system (n-C16:0, periplasm)
   ATP [cytosol] + H2O [cytosol] + Phosphatidylethanolamine (dihexadecanoyl, n-C16:0) [cytosol] → ADP [cytosol] + H+ [cytosol] + Phosphate [cytosol] + Phosphatidylethanolamine (dihexadecanoyl, n-C16:0) [periplasm]
   Genes: WP_092640608.1 or WP_092645617.1

57. Phosphatidylethanolamine transport via ABC system (n-C16:1, periplasm)
   ATP [cytosol] + H2O [cytosol] + Phosphatidylethanolamine (dihexadec-9enoyl, n-C16:1) [cytosol] → ADP [cytosol] + H+ [cytosol] + Phosphate [cytosol] + Phosphatidylethanolamine (dihexadec-9enoyl, n-C16:1) [periplasm]
   Genes: WP_092640608.1 or WP_092645617.1

58. Phosphatidylethanolamine transport via ABC system (n-C18:0, periplasm)
   ATP [cytosol] + H2O [cytosol] + Phosphatidylethanolamine (dioctadecanoyl, n-C18:0) [cytosol] → ADP [cytosol] + H+ [cytosol] + Phosphate [cytosol] + Phosphatidylethanolamine (dioctadecanoyl, n-C18:0) [periplasm]
   Genes: WP_092640608.1 or WP_092645617.1

59. Phosphatidylethanolamine transport via ABC system (n-C18:1, periplasm)
   ATP [cytosol] + H2O [cytosol] + Phosphatidylethanolamine (dioctadec-11-enoyl, n-C18:1) [cytosol] → ADP [cytosol] + H+ [cytosol] + Phosphate [cytosol] + Phosphatidylethanolamine (dioctadec-11-enoyl, n-C18:1) [periplasm]
   Genes: WP_092640608.1 or WP_092645617.1

60. Phosphatidylglycerol transport via ABC system (n-C12:0, periplasm)
   ATP [cytosol] + H2O [cytosol] + Phosphatidylglycerol (didodecanoyl, n-C12:0) [cytosol] → ADP [cytosol] + H+ [cytosol] + Phosphate [cytosol] + Phosphatidylglycerol (didodecanoyl, n-C12:0) [periplasm]
   Genes: WP_092640608.1 or WP_092645617.1

61. Phosphatidylglycerol transport via ABC system (n-C14:0, periplasm)
   ATP [cytosol] + H2O [cytosol] + Phosphatidylglycerol (ditetradecanoyl, n-C14:0) [cytosol] → ADP [cytosol] + H+ [cytosol] + Phosphate [cytosol] + Phosphatidylglycerol (ditetradecanoyl, n-C14:0) [periplasm]
   Genes: WP_092640608.1 or WP_092645617.1

62. Phosphatidylglycerol transport via ABC system (n-C14:1, periplasm)
   ATP [cytosol] + H2O [cytosol] + Phosphatidylglycerol (ditetradec-7-enoyl, n-C14:1) [cytosol] → ADP [cytosol] + H+ [cytosol] + Phosphate [cytosol] + Phosphatidylglycerol (ditetradec-7-enoyl, n-C14:1) [periplasm]
   Genes: WP_092640608.1 or WP_092645617.1

63. Phosphatidylglycerol transport via ABC system (n-C16:0, periplasm)
   ATP [cytosol] + H2O [cytosol] + Phosphatidylglycerol (dihexadecanoyl, n-C16:0) [cytosol] → ADP [cytosol] + H+ [cytosol] + Phosphate [cytosol] + Phosphatidylglycerol (dihexadecanoyl, n-C16:0) [periplasm]
   Genes: WP_092640608.1 or WP_092645617.1

64. Phosphatidylglycerol transport via ABC system (n-C16:1, periplasm)
   ATP [cytosol] + H2O [cytosol] + Phosphatidylglycerol (dihexadec-9-enoyl, n-C16:1) [cytosol] → ADP [cytosol] + H+ [cytosol] + Phosphate [cytosol] + Phosphatidylglycerol (dihexadec-9-enoyl, n-C16:1) [periplasm]
   Genes: WP_092640608.1 or WP_092645617.1

65. Phosphatidylglycerol transport via ABC system (n-C18:0, periplasm)
   ATP [cytosol] + H2O [cytosol] + Phosphatidylglycerol (dioctadecanoyl, n-C18:0) [cytosol] → ADP [cytosol] + H+ [cytosol] + Phosphate [cytosol] + Phosphatidylglycerol (dioctadecanoyl, n-C18:0) [periplasm]
   Genes: WP_092640608.1 or WP_092645617.1

66. Phosphatidylglycerol transport via ABC system (n-C18:1, periplasm)
   ATP [cytosol] + H2O [cytosol] + Phosphatidylglycerol (dioctadec-11-enoyl, n-C18:1) [cytosol] → ADP [cytosol] + H+ [cytosol] + Phosphate [cytosol] + Phosphatidylglycerol (dioctadec-11-enoyl, n-C18:1) [periplasm]
   Genes: WP_092640608.1 or WP_092645617.1

67. Phosphatidylglycerophosphate transport via ABC system (n-C12:0, periplasm)
   ATP [cytosol] + H2O [cytosol] + Phosphatidylglycerophosphate (didodecanoyl, n-C12:0) [cytosol] → ADP [cytosol] + H+ [cytosol] + Phosphate [cytosol] + Phosphatidylglycerophosphate (didodecanoyl, n-C12:0) [periplasm]
   Genes: WP_092640608.1 or WP_092645617.1

68. Phosphatidylglycerophosphate transport via ABC system (n-C14:0, periplasm)
   ATP [cytosol] + H2O [cytosol] + Phosphatidylglycerophosphate (ditetradecanoyl, n-C14:0) [cytosol] → ADP [cytosol] + H+ [cytosol] + Phosphate [cytosol] + Phosphatidylglycerophosphate (ditetradecanoyl, n-C14:0) [periplasm]
   Genes: WP_092640608.1 or WP_092645617.1

69. Phosphatidylglycerophosphate transport via ABC system (n-C14:1, periplasm)
   ATP [cytosol] + H2O [cytosol] + Phosphatidylglycerophosphate (ditetradec-7-enoyl, n-C14:1) [cytosol] → ADP [cytosol] + H+ [cytosol] + Phosphate [cytosol] + Phosphatidylglycerophosphate (ditetradec-7-enoyl, n-C14:1) [periplasm]
   Genes: WP_092640608.1 or WP_092645617.1

70. Phosphatidylglycerophosphate transport via ABC system (n-C16:0, periplasm)
   ATP [cytosol] + H2O [cytosol] + Phosphatidylglycerophosphate (dihexadecanoyl, n-C16:0) [cytosol] → ADP [cytosol] + H+ [cytosol] + Phosphate [cytosol] + Phosphatidylglycerophosphate (dihexadecanoyl, n-C16:0) [periplasm]
   Genes: WP_092640608.1 or WP_092645617.1

71. Phosphatidylglycerophosphate transport via ABC system (n-C16:1, periplasm)
   ATP [cytosol] + H2O [cytosol] + Phosphatidylglycerophosphate (dihexadec-9-enoyl, n-C16:1) [cytosol] → ADP [cytosol] + H+ [cytosol] + Phosphate [cytosol] + Phosphatidylglycerophosphate (dihexadec-9-enoyl, n-C16:1) [periplasm]
   Genes: WP_092640608.1 or WP_092645617.1

72. Phosphatidylglycerophosphate transport via ABC system (n-C18:0, periplasm)
   ATP [cytosol] + H2O [cytosol] + Phosphatidylglycerophosphate (dioctadecanoyl, n-C18:0) [cytosol] → ADP [cytosol] + H+ [cytosol] + Phosphate [cytosol] + Phosphatidylglycerophosphate (dioctadecanoyl, n-C18:0) [periplasm]
   Genes: WP_092640608.1 or WP_092645617.1

73. Phosphatidylglycerophosphate transport via ABC system (n-C18:1, periplasm)
   ATP [cytosol] + H2O [cytosol] + Phosphatidylglycerophosphate (dioctadec-11-enoyl, n-C18:1) [cytosol] → ADP [cytosol] + H+ [cytosol] + Phosphate [cytosol] + Phosphatidylglycerophosphate (dioctadec-11-enoyl, n-C18:1) [periplasm]
   Genes: WP_092640608.1 or WP_092645617.1

74. Phosphate transport in via three Na+ symporter (periplasm)
   3 Sodium [periplasm] + Phosphate [periplasm] → 3 Sodium [cytosol] + Phosphate [cytosol]
   Genes: WP_092647701.1

75. Pantothenate sodium symporter (periplasm)
   Sodium [periplasm] + (R)-Pantothenate [periplasm] → Sodium [cytosol] + (R)-Pantothenate [cytosol]

76. H+/Propionate symporter (periplasm)
   H+ [periplasm] + Propionate (n-C3:0) [periplasm] → H+ [cytosol] + Propionate (n-C3:0) [cytosol]

77. Propanol transport in via proton symport (periplasm)
   H+ [periplasm] + 1-Propanol [periplasm] → H+ [cytosol] + 1-Propanol [cytosol]

78. L-proline transport via ABC system (periplasm)
   ATP [cytosol] + H2O [cytosol] + L-Proline [periplasm] → ADP [cytosol] + H+ [cytosol] + Phosphate [cytosol] + L-Proline [cytosol]
   Genes: (WP_092641511.1 and WP_092641518.1 and WP_092642038.1) or (WP_092647535.1 and WP_092647536.1 and WP_092647537.1 and WP_092647578.1) or (WP_092646703.1 and WP_092646704.1 and WP_092646705.1 and WP_092646707.1 and WP_092646745.1)

79. L-Prolinylglycine (Pro-Gly) transport via ABC system (periplasm)
   ATP [cytosol] + H2O [cytosol] + L-Prolinylglycine [periplasm] → ADP [cytosol] + H+ [cytosol] + Phosphate [cytosol] + L-Prolinylglycine [cytosol]
   Genes: (WP_092644318.1 and WP_092644470.1 and WP_092645886.1 and WP_092647332.1 and WP_092647334.1) or (WP_092644470.1 and WP_092645886.1 and WP_092647332.1 and WP_092647334.1 and WP_092647335.1)

80. Putrescine transport via ABC system (periplasm), EC 3.6.3.31
   ATP [cytosol] + H2O [cytosol] + Putrescine [periplasm] → ADP [cytosol] + H+ [cytosol] + Phosphate [cytosol] + Putrescine [cytosol]
   Genes: WP_092644527.1 or (WP_092644527.1 and WP_092644529.1 and WP_092644531.1 and WP_092644533.1) or (WP_092647604.1 and WP_092647606.1 and WP_092647607.1 and WP_092647859.1) or (WP_092647604.1 and WP_092647606.1 and WP_092647858.1 and WP_092647859.1)

81. Pyruvate reversible transport via proton symport (periplasm)
   H+ [periplasm] + Pyruvate [periplasm] ⇌ H+ [cytosol] + Pyruvate [cytosol]

82. D-ribose transport via ABC system (periplasm), EC 3.6.3.17
   ATP [cytosol] + H2O [cytosol] + D-Ribose [periplasm] → ADP [cytosol] + H+ [cytosol] + Phosphate [cytosol] + D-Ribose [cytosol]
   Genes: WP_092646860.1

83. Salmochelin S4 transport via ABC system periplasm
   ATP [cytosol] + H2O [cytosol] + Salmochelin-S4 [cytosol] → ADP [cytosol] + H+ [cytosol] + Phosphate [cytosol] + Salmochelin-S4 [periplasm]
   Genes: WP_092640467.1

84. Spermidine transport via ABC system (periplasm), EC 3.6.3.31
   ATP [cytosol] + H2O [cytosol] + Spermidine [periplasm] → ADP [cytosol] + H+ [cytosol] + Phosphate [cytosol] + Spermidine [cytosol]
   Genes: (WP_092644527.1 and WP_092644529.1 and WP_092644531.1 and WP_092644533.1) or (WP_092647604.1 and WP_092647606.1 and WP_092647858.1 and WP_092647859.1)

85. Taurine transport via ABC system (periplasm), EC 3.6.3.36
   ATP [cytosol] + H2O [cytosol] + Taurine [periplasm] → ADP [cytosol] + H+ [cytosol] + Phosphate [cytosol] + Taurine [cytosol]
   Genes: WP_092644122.1 and WP_092644124.1 and WP_092644363.1

86. Toluene transport via diffusion
   Toluene [periplasm] ⇌ Toluene [cytosol]

87. L-tyrosine reversible transport via proton symport (periplasm)
   H+ [periplasm] + L-Tyrosine [periplasm] ⇌ H+ [cytosol] + L-Tyrosine [cytosol]
   Genes: WP_092641780.1

88. Urea transport via facilitate diffusion (periplasm)
   Urea [periplasm] ⇌ Urea [cytosol]

89. L-valine transport via ABC system (periplasm)
   ATP [cytosol] + H2O [cytosol] + L-Valine [periplasm] → ADP [cytosol] + H+ [cytosol] + Phosphate [cytosol] + L-Valine [cytosol]
   Genes: WP_092647535.1 and WP_092647536.1 and WP_092647537.1 and WP_092647578.1

90. L-xylulose transport in via proton symport (periplasm)
   H+ [periplasm] + L-Xylulose [periplasm] → H+ [cytosol] + L-Xylulose [cytosol]
   Genes: WP_092647703.1 and WP_092647704.1 and WP_092647728.1

91. L-arginine transport via ABC system (periplasm), EC 3.6.3.21
   ATP [cytosol] + H2O [cytosol] + L-Arginine [periplasm] → ADP [cytosol] + L-Arginine [cytosol] + H+ [cytosol] + Phosphate [cytosol]
   Genes: (WP_092647609.1 and WP_092647611.1) or (WP_092647535.1 and WP_092647536.1 and WP_092647537.1 and WP_092647578.1)

92. L-arginine transport out via proton antiport (cytoplasm to periplasm)
   L-Arginine [cytosol] + H+ [periplasm] → H+ [cytosol] + L-Arginine [periplasm]
   Genes: WP_092644952.1

93. L-cysteine uptake via ABC system (periplasm), EC 3.6.3.21
   ATP [cytosol] + H2O [cytosol] + L-Cysteine [periplasm] → ADP [cytosol] + L-Cysteine [cytosol] + H+ [cytosol] + Phosphate [cytosol]
   Genes: WP_092647609.1 and WP_092647611.1 and WP_092647629.1

94. L-cysteine export via facilitated transport
   L-Cysteine [cytosol] → L-Cysteine [periplasm]
   Genes: WP_092642873.1 or WP_092644943.1

95. L-lysine transport via ABC system (periplasm), EC 3.6.3.21
   ATP [cytosol] + H2O [cytosol] + L-Lysine [periplasm] → ADP [cytosol] + H+ [cytosol] + L-Lysine [cytosol] + Phosphate [cytosol]
   Genes: WP_092647609.1 and WP_092647611.1

96. L-lysine transport out via proton antiport (cytoplasm to periplasm)
   L-Lysine [cytosol] + H+ [periplasm] → H+ [cytosol] + L-Lysine [periplasm]
   Genes: WP_092644952.1 or WP_092645687.1

97. L-threonine efflux transport via proton antiport (periplasm)
   L-Threonine [cytosol] + H+ [periplasm] → H+ [cytosol] + L-Threonine [periplasm]
   Genes: WP_092646591.1 or WP_092647790.1

98. L-threonine reversible transport via proton symport (periplasm)
   H+ [periplasm] + L-Threonine [periplasm] ⇌ H+ [cytosol] + L-Threonine [cytosol]

Genes: WP_092644696.1, WP_092644318.1, WP_092644470.1, WP_092645886.1, WP_092647332.1, WP_092647334.1, WP_092647335.1, WP_092647609.1, WP_092647611.1, WP_092647535.1, WP_092647536.1, WP_092647537.1, WP_092647578.1, WP_092644952.1, WP_092644122.1, WP_092644124.1, WP_092644363.1, WP_092647629.1, WP_092642873.1, WP_092644943.1, WP_092647735.1, WP_092640467.1, WP_092647208.1, WP_092647209.1, WP_092647211.1, WP_092647260.1, WP_092647427.1, WP_092646860.1, WP_092646927.1, WP_092647345.1, WP_092641511.1, WP_092641518.1, WP_092642038.1, WP_092647409.1, WP_092647411.1, WP_092647412.1, WP_092646703.1, WP_092646704.1, WP_092646705.1, WP_092646707.1, WP_092646745.1, WP_092640608.1, WP_092645617.1, WP_092644749.1, WP_092644754.1, WP_092645641.1, WP_092645643.1, WP_092645687.1, WP_092647416.1, WP_092647417.1, WP_092647701.1, WP_092644527.1, WP_092644529.1, WP_092644531.1, WP_092644533.1, WP_092647604.1, WP_092647606.1, WP_092647607.1, WP_092647859.1, WP_092647858.1, WP_092646591.1, WP_092647790.1, WP_092641780.1, WP_092647703.1, WP_092647704.1, WP_092647728.1

Subsystem: Transport, Inner Membrane